# Rsa1.0_00502.1_g00023.1 targets

Organism: Raphanus sativus
Source: PlantRegMap
Method: promoter motif matches that lie in conserved elements or pass the FunTFBS conservation filter

Targets with a functional binding site (FunTFBS) (46):
Rsa1.0_00658.1_g00004.1, Rsa1.0_01125.1_g00007.1, Rsa1.0_03045.1_g00004.1, Rsa1.0_00533.1_g00012.1, Rsa1.0_00583.1_g00018.1, Rsa1.0_04066.1_g00002.1, Rsa1.0_00341.1_g00025.1, Rsa1.0_00840.1_g00011.1, Rsa1.0_00429.1_g00005.1, Rsa1.0_04689.1_g00002.1, Rsa1.0_01324.1_g00003.1, Rsa1.0_00003.1_g00034.1, Rsa1.0_02040.1_g00001.1, Rsa1.0_00725.1_g00011.1, Rsa1.0_00281.1_g00020.1, Rsa1.0_01708.1_g00005.1, Rsa1.0_01386.1_g00002.1, Rsa1.0_03391.1_g00005.1, Rsa1.0_01273.1_g00003.1, Rsa1.0_00087.1_g00044.1, Rsa1.0_00001.1_g00011.1, Rsa1.0_01199.1_g00007.1, Rsa1.0_00982.1_g00002.1, Rsa1.0_00030.1_g00047.1, Rsa1.0_00854.1_g00010.1,
Rsa1.0_03914.1_g00002.1, Rsa1.0_01149.1_g00008.1, Rsa1.0_05139.1_g00002.1, Rsa1.0_00001.1_g00010.1, Rsa1.0_02466.1_g00003.1, Rsa1.0_00354.1_g00029.1, Rsa1.0_00276.1_g00001.1, Rsa1.0_04876.1_g00002.1, Rsa1.0_04082.1_g00005.1, Rsa1.0_02160.1_g00003.1, Rsa1.0_00347.1_g00004.1, Rsa1.0_00018.1_g00063.1, Rsa1.0_00031.1_g00031.1, Rsa1.0_00462.1_g00001.1, Rsa1.0_03338.1_g00002.1, Rsa1.0_01900.1_g00003.1, Rsa1.0_02002.1_g00003.1, Rsa1.0_02320.1_g00004.1, Rsa1.0_00341.1_g00027.1, Rsa1.0_00810.1_g00007.1, Rsa1.0_00209.1_g00011.1

Targets with a motif in a conserved element (447):
Rsa1.0_00001.1_g00004.1, Rsa1.0_00001.1_g00018.1, Rsa1.0_00002.1_g00035.1, Rsa1.0_00004.1_g00023.1, Rsa1.0_00006.1_g00025.1, Rsa1.0_00006.1_g00047.1, Rsa1.0_00014.1_g00015.1, Rsa1.0_00014.1_g00043.1, Rsa1.0_00016.1_g00005.1, Rsa1.0_00018.1_g00001.1, Rsa1.0_00018.1_g00047.1, Rsa1.0_00019.1_g00030.1, Rsa1.0_00020.1_g00053.1, Rsa1.0_00021.1_g00005.1, Rsa1.0_00024.1_g00025.1, Rsa1.0_00026.1_g00002.1, Rsa1.0_00026.1_g00024.1, Rsa1.0_00029.1_g00036.1, Rsa1.0_00035.1_g00029.1, Rsa1.0_00036.1_g00024.1, Rsa1.0_00036.1_g00031.1, Rsa1.0_00037.1_g00010.1, Rsa1.0_00038.1_g00024.1, Rsa1.0_00038.1_g00025.1, Rsa1.0_00044.1_g00059.1,
Rsa1.0_00050.1_g00014.1, Rsa1.0_00055.1_g00002.1, Rsa1.0_00058.1_g00024.1, Rsa1.0_00060.1_g00054.1, Rsa1.0_00065.1_g00031.1, Rsa1.0_00065.1_g00048.1, Rsa1.0_00070.1_g00023.1, Rsa1.0_00070.1_g00036.1, Rsa1.0_00071.1_g00034.1, Rsa1.0_00073.1_g00030.1, Rsa1.0_00076.1_g00001.1, Rsa1.0_00078.1_g00008.1, Rsa1.0_00078.1_g00009.1, Rsa1.0_00079.1_g00019.1, Rsa1.0_00080.1_g00016.1, Rsa1.0_00080.1_g00017.1, Rsa1.0_00081.1_g00026.1, Rsa1.0_00083.1_g00014.1, Rsa1.0_00085.1_g00002.1, Rsa1.0_00086.1_g00008.1, Rsa1.0_00087.1_g00057.1, Rsa1.0_00087.1_g00093.1, Rsa1.0_00090.1_g00035.1, Rsa1.0_00093.1_g00026.1, Rsa1.0_00098.1_g00021.1,
Rsa1.0_00104.1_g00035.1, Rsa1.0_00107.1_g00057.1, Rsa1.0_00108.1_g00057.1, Rsa1.0_00108.1_g00074.1, Rsa1.0_00110.1_g00001.1, Rsa1.0_00110.1_g00002.1, Rsa1.0_00111.1_g00037.1, Rsa1.0_00111.1_g00056.1, Rsa1.0_00116.1_g00010.1, Rsa1.0_00117.1_g00001.1, Rsa1.0_00118.1_g00007.1, Rsa1.0_00121.1_g00026.1, Rsa1.0_00123.1_g00013.1, Rsa1.0_00125.1_g00006.1, Rsa1.0_00128.1_g00035.1, Rsa1.0_00132.1_g00017.1, Rsa1.0_00140.1_g00018.1, Rsa1.0_00143.1_g00011.1, Rsa1.0_00159.1_g00026.1, Rsa1.0_00168.1_g00025.1, Rsa1.0_00169.1_g00004.1, Rsa1.0_00171.1_g00021.1, Rsa1.0_00177.1_g00008.1, Rsa1.0_00181.1_g00023.1, Rsa1.0_00182.1_g00027.1,
Rsa1.0_00189.1_g00008.1, Rsa1.0_00190.1_g00045.1, Rsa1.0_00190.1_g00057.1, Rsa1.0_00191.1_g00011.1, Rsa1.0_00195.1_g00006.1, Rsa1.0_00197.1_g00003.1, Rsa1.0_00197.1_g00014.1, Rsa1.0_00200.1_g00014.1, Rsa1.0_00201.1_g00008.1, Rsa1.0_00201.1_g00015.1, Rsa1.0_00204.1_g00013.1, Rsa1.0_00206.1_g00014.1, Rsa1.0_00211.1_g00015.1, Rsa1.0_00212.1_g00006.1, Rsa1.0_00215.1_g00025.1, Rsa1.0_00217.1_g00009.1, Rsa1.0_00219.1_g00007.1, Rsa1.0_00220.1_g00003.1, Rsa1.0_00220.1_g00016.1, Rsa1.0_00223.1_g00016.1, Rsa1.0_00229.1_g00006.1, Rsa1.0_00240.1_g00019.1, Rsa1.0_00240.1_g00020.1, Rsa1.0_00240.1_g00022.1, Rsa1.0_00243.1_g00020.1,
Rsa1.0_00245.1_g00003.1, Rsa1.0_00257.1_g00004.1, Rsa1.0_00257.1_g00008.1, Rsa1.0_00262.1_g00022.1, Rsa1.0_00265.1_g00014.1, Rsa1.0_00271.1_g00011.1, Rsa1.0_00271.1_g00022.1, Rsa1.0_00273.1_g00014.1, Rsa1.0_00273.1_g00022.1, Rsa1.0_00273.1_g00026.1, Rsa1.0_00273.1_g00047.1, Rsa1.0_00273.1_g00048.1, Rsa1.0_00276.1_g00003.1, Rsa1.0_00277.1_g00019.1, Rsa1.0_00281.1_g00007.1, Rsa1.0_00286.1_g00014.1, Rsa1.0_00286.1_g00015.1, Rsa1.0_00288.1_g00011.1, Rsa1.0_00290.1_g00012.1, Rsa1.0_00291.1_g00012.1, Rsa1.0_00292.1_g00006.1, Rsa1.0_00296.1_g00006.1, Rsa1.0_00296.1_g00007.1, Rsa1.0_00296.1_g00013.1, Rsa1.0_00299.1_g00003.1,
Rsa1.0_00300.1_g00009.1, Rsa1.0_00301.1_g00033.1, Rsa1.0_00303.1_g00016.1, Rsa1.0_00306.1_g00024.1, Rsa1.0_00321.1_g00017.1, Rsa1.0_00323.1_g00021.1, Rsa1.0_00324.1_g00005.1, Rsa1.0_00329.1_g00041.1, Rsa1.0_00329.1_g00042.1, Rsa1.0_00336.1_g00024.1, Rsa1.0_00337.1_g00002.1, Rsa1.0_00337.1_g00003.1, Rsa1.0_00339.1_g00037.1, Rsa1.0_00340.1_g00007.1, Rsa1.0_00347.1_g00007.1, Rsa1.0_00347.1_g00015.1, Rsa1.0_00350.1_g00005.1, Rsa1.0_00364.1_g00002.1, Rsa1.0_00364.1_g00003.1, Rsa1.0_00369.1_g00014.1, Rsa1.0_00381.1_g00017.1, Rsa1.0_00383.1_g00012.1, Rsa1.0_00390.1_g00011.1, Rsa1.0_00393.1_g00006.1, Rsa1.0_00395.1_g00018.1,
Rsa1.0_00407.1_g00008.1, Rsa1.0_00408.1_g00016.1, Rsa1.0_00411.1_g00014.1, Rsa1.0_00414.1_g00021.1, Rsa1.0_00417.1_g00022.1, Rsa1.0_00420.1_g00003.1, Rsa1.0_00420.1_g00019.1, Rsa1.0_00425.1_g00019.1, Rsa1.0_00425.1_g00023.1, Rsa1.0_00434.1_g00015.1, Rsa1.0_00458.1_g00002.1, Rsa1.0_00467.1_g00004.1, Rsa1.0_00477.1_g00014.1, Rsa1.0_00501.1_g00006.1, Rsa1.0_00502.1_g00015.1, Rsa1.0_00502.1_g00017.1, Rsa1.0_00505.1_g00011.1, Rsa1.0_00509.1_g00002.1, Rsa1.0_00512.1_g00016.1, Rsa1.0_00518.1_g00011.1, Rsa1.0_00521.1_g00008.1, Rsa1.0_00545.1_g00005.1, Rsa1.0_00545.1_g00015.1, Rsa1.0_00556.1_g00010.1, Rsa1.0_00557.1_g00006.1,
Rsa1.0_00560.1_g00007.1, Rsa1.0_00567.1_g00002.1, Rsa1.0_00577.1_g00017.1, Rsa1.0_00578.1_g00008.1, Rsa1.0_00586.1_g00001.1, Rsa1.0_00593.1_g00014.1, Rsa1.0_00612.1_g00007.1, Rsa1.0_00616.1_g00010.1, Rsa1.0_00616.1_g00011.1, Rsa1.0_00619.1_g00003.1, Rsa1.0_00640.1_g00006.1, Rsa1.0_00641.1_g00004.1, Rsa1.0_00642.1_g00013.1, Rsa1.0_00646.1_g00010.1, Rsa1.0_00664.1_g00011.1, Rsa1.0_00674.1_g00006.1, Rsa1.0_00681.1_g00011.1, Rsa1.0_00683.1_g00002.1, Rsa1.0_00684.1_g00010.1, Rsa1.0_00703.1_g00002.1, Rsa1.0_00705.1_g00006.1, Rsa1.0_00715.1_g00006.1, Rsa1.0_00722.1_g00005.1, Rsa1.0_00722.1_g00006.1, Rsa1.0_00724.1_g00003.1,
Rsa1.0_00730.1_g00009.1, Rsa1.0_00737.1_g00004.1, Rsa1.0_00745.1_g00005.1, Rsa1.0_00771.1_g00007.1, Rsa1.0_00782.1_g00007.1, Rsa1.0_00782.1_g00014.1, Rsa1.0_00792.1_g00011.1, Rsa1.0_00793.1_g00010.1, Rsa1.0_00793.1_g00012.1, Rsa1.0_00797.1_g00003.1, Rsa1.0_00798.1_g00012.1, Rsa1.0_00800.1_g00003.1, Rsa1.0_00816.1_g00009.1, Rsa1.0_00816.1_g00032.1, Rsa1.0_00818.1_g00015.1, Rsa1.0_00837.1_g00002.1, Rsa1.0_00845.1_g00012.1, Rsa1.0_00848.1_g00005.1, Rsa1.0_00861.1_g00005.1, Rsa1.0_00865.1_g00006.1, Rsa1.0_00866.1_g00002.1, Rsa1.0_00868.1_g00003.1, Rsa1.0_00869.1_g00011.1, Rsa1.0_00876.1_g00001.1, Rsa1.0_00876.1_g00008.1,
Rsa1.0_00879.1_g00008.1, Rsa1.0_00882.1_g00011.1, Rsa1.0_00896.1_g00003.1, Rsa1.0_00905.1_g00005.1, Rsa1.0_00905.1_g00014.1, Rsa1.0_00910.1_g00009.1, Rsa1.0_00910.1_g00011.1, Rsa1.0_00913.1_g00001.1, Rsa1.0_00915.1_g00016.1, Rsa1.0_00920.1_g00005.1, Rsa1.0_00923.1_g00003.1, Rsa1.0_00925.1_g00012.1, Rsa1.0_00931.1_g00015.1, Rsa1.0_00937.1_g00001.1, Rsa1.0_00944.1_g00012.1, Rsa1.0_00959.1_g00017.1, Rsa1.0_00960.1_g00002.1, Rsa1.0_00960.1_g00007.1, Rsa1.0_00976.1_g00004.1, Rsa1.0_00991.1_g00006.1, Rsa1.0_01014.1_g00002.1, Rsa1.0_01034.1_g00005.1, Rsa1.0_01065.1_g00006.1, Rsa1.0_01119.1_g00015.1, Rsa1.0_01121.1_g00008.1,
Rsa1.0_01141.1_g00002.1, Rsa1.0_01156.1_g00001.1, Rsa1.0_01157.1_g00008.1, Rsa1.0_01162.1_g00006.1, Rsa1.0_01166.1_g00005.1, Rsa1.0_01166.1_g00006.1, Rsa1.0_01168.1_g00011.1, Rsa1.0_01174.1_g00003.1, Rsa1.0_01175.1_g00004.1, Rsa1.0_01180.1_g00002.1, Rsa1.0_01182.1_g00025.1, Rsa1.0_01185.1_g00013.1, Rsa1.0_01186.1_g00009.1, Rsa1.0_01195.1_g00002.1, Rsa1.0_01198.1_g00010.1, Rsa1.0_01216.1_g00006.1, Rsa1.0_01220.1_g00016.1, Rsa1.0_01220.1_g00017.1, Rsa1.0_01279.1_g00010.1, Rsa1.0_01280.1_g00003.1, Rsa1.0_01280.1_g00004.1, Rsa1.0_01282.1_g00004.1, Rsa1.0_01282.1_g00005.1, Rsa1.0_01292.1_g00003.1, Rsa1.0_01295.1_g00010.1,
Rsa1.0_01300.1_g00001.1, Rsa1.0_01311.1_g00008.1, Rsa1.0_01328.1_g00006.1, Rsa1.0_01334.1_g00003.1, Rsa1.0_01355.1_g00010.1, Rsa1.0_01355.1_g00016.1, Rsa1.0_01381.1_g00003.1, Rsa1.0_01381.1_g00006.1, Rsa1.0_01389.1_g00002.1, Rsa1.0_01432.1_g00003.1, Rsa1.0_01433.1_g00009.1, Rsa1.0_01441.1_g00007.1, Rsa1.0_01452.1_g00010.1, Rsa1.0_01495.1_g00001.1, Rsa1.0_01555.1_g00003.1, Rsa1.0_01569.1_g00010.1, Rsa1.0_01580.1_g00006.1, Rsa1.0_01587.1_g00005.1, Rsa1.0_01587.1_g00006.1, Rsa1.0_01638.1_g00001.1, Rsa1.0_01656.1_g00002.1, Rsa1.0_01674.1_g00003.1, Rsa1.0_01674.1_g00004.1, Rsa1.0_01682.1_g00009.1, Rsa1.0_01716.1_g00002.1,
Rsa1.0_01741.1_g00006.1, Rsa1.0_01743.1_g00001.1, Rsa1.0_01744.1_g00004.1, Rsa1.0_01777.1_g00007.1, Rsa1.0_01789.1_g00003.1, Rsa1.0_01832.1_g00002.1, Rsa1.0_01837.1_g00003.1, Rsa1.0_01840.1_g00001.1, Rsa1.0_01866.1_g00007.1, Rsa1.0_01884.1_g00008.1, Rsa1.0_01908.1_g00003.1, Rsa1.0_01955.1_g00003.1, Rsa1.0_01971.1_g00006.1, Rsa1.0_01977.1_g00004.1, Rsa1.0_01989.1_g00005.1, Rsa1.0_01998.1_g00004.1, Rsa1.0_01999.1_g00005.1, Rsa1.0_02000.1_g00001.1, Rsa1.0_02001.1_g00006.1, Rsa1.0_02020.1_g00005.1, Rsa1.0_02034.1_g00005.1, Rsa1.0_02034.1_g00006.1, Rsa1.0_02043.1_g00013.1, Rsa1.0_02110.1_g00005.1, Rsa1.0_02116.1_g00003.1,
Rsa1.0_02128.1_g00004.1, Rsa1.0_02161.1_g00009.1, Rsa1.0_02206.1_g00007.1, Rsa1.0_02220.1_g00003.1, Rsa1.0_02221.1_g00009.1, Rsa1.0_02230.1_g00002.1, Rsa1.0_02287.1_g00003.1, Rsa1.0_02294.1_g00001.1, Rsa1.0_02303.1_g00005.1, Rsa1.0_02315.1_g00004.1, Rsa1.0_02325.1_g00008.1, Rsa1.0_02345.1_g00006.1, Rsa1.0_02423.1_g00007.1, Rsa1.0_02432.1_g00005.1, Rsa1.0_02439.1_g00004.1, Rsa1.0_02457.1_g00004.1, Rsa1.0_02461.1_g00002.1, Rsa1.0_02467.1_g00002.1, Rsa1.0_02513.1_g00008.1, Rsa1.0_02573.1_g00009.1, Rsa1.0_02592.1_g00001.1, Rsa1.0_02625.1_g00003.1, Rsa1.0_02625.1_g00004.1, Rsa1.0_02657.1_g00005.1, Rsa1.0_02756.1_g00004.1,
Rsa1.0_02774.1_g00007.1, Rsa1.0_02783.1_g00002.1, Rsa1.0_02804.1_g00005.1, Rsa1.0_02808.1_g00003.1, Rsa1.0_02814.1_g00007.1, Rsa1.0_02823.1_g00001.1, Rsa1.0_02872.1_g00001.1, Rsa1.0_02909.1_g00004.1, Rsa1.0_02924.1_g00002.1, Rsa1.0_02930.1_g00006.1, Rsa1.0_02942.1_g00002.1, Rsa1.0_02971.1_g00001.1, Rsa1.0_02993.1_g00003.1, Rsa1.0_02996.1_g00002.1, Rsa1.0_03001.1_g00003.1, Rsa1.0_03008.1_g00005.1, Rsa1.0_03074.1_g00003.1, Rsa1.0_03081.1_g00006.1, Rsa1.0_03100.1_g00005.1, Rsa1.0_03128.1_g00001.1, Rsa1.0_03141.1_g00006.1, Rsa1.0_03163.1_g00004.1, Rsa1.0_03205.1_g00002.1, Rsa1.0_03257.1_g00003.1, Rsa1.0_03257.1_g00004.1,
Rsa1.0_03258.1_g00003.1, Rsa1.0_03258.1_g00004.1, Rsa1.0_03287.1_g00002.1, Rsa1.0_03295.1_g00002.1, Rsa1.0_03304.1_g00004.1, Rsa1.0_03355.1_g00003.1, Rsa1.0_03385.1_g00005.1, Rsa1.0_03447.1_g00001.1, Rsa1.0_03505.1_g00003.1, Rsa1.0_03535.1_g00002.1, Rsa1.0_03590.1_g00004.1, Rsa1.0_03610.1_g00002.1, Rsa1.0_03701.1_g00004.1, Rsa1.0_03756.1_g00003.1, Rsa1.0_03795.1_g00004.1, Rsa1.0_03795.1_g00005.1, Rsa1.0_03805.1_g00003.1, Rsa1.0_03851.1_g00002.1, Rsa1.0_03917.1_g00003.1, Rsa1.0_03944.1_g00003.1, Rsa1.0_03971.1_g00005.1, Rsa1.0_03971.1_g00006.1, Rsa1.0_04081.1_g00005.1, Rsa1.0_04134.1_g00004.1, Rsa1.0_04159.1_g00002.1,
Rsa1.0_04181.1_g00003.1, Rsa1.0_04210.1_g00001.1, Rsa1.0_04210.1_g00002.1, Rsa1.0_04223.1_g00005.1, Rsa1.0_04254.1_g00003.1, Rsa1.0_04258.1_g00001.1, Rsa1.0_04387.1_g00003.1, Rsa1.0_04444.1_g00002.1, Rsa1.0_04462.1_g00001.1, Rsa1.0_04525.1_g00005.1, Rsa1.0_04600.1_g00005.1, Rsa1.0_04600.1_g00006.1, Rsa1.0_04651.1_g00003.1, Rsa1.0_04651.1_g00004.1, Rsa1.0_04757.1_g00003.1, Rsa1.0_04790.1_g00003.1, Rsa1.0_04806.1_g00002.1, Rsa1.0_04881.1_g00002.1, Rsa1.0_04969.1_g00002.1, Rsa1.0_05018.1_g00001.1, Rsa1.0_05018.1_g00002.1, Rsa1.0_05117.1_g00001.1, Rsa1.0_05167.1_g00003.1, Rsa1.0_05168.1_g00002.1, Rsa1.0_05194.1_g00003.1,
Rsa1.0_05217.1_g00007.1, Rsa1.0_05322.1_g00001.1, Rsa1.0_05352.1_g00001.1, Rsa1.0_05433.1_g00003.1, Rsa1.0_05489.1_g00001.1, Rsa1.0_05504.1_g00002.1, Rsa1.0_05593.1_g00001.1, Rsa1.0_05605.1_g00004.1, Rsa1.0_05766.1_g00001.1, Rsa1.0_05774.1_g00001.1, Rsa1.0_05837.1_g00001.1, Rsa1.0_05871.1_g00001.1, Rsa1.0_05969.1_g00002.1, Rsa1.0_06093.1_g00001.1, Rsa1.0_06248.1_g00001.1, Rsa1.0_06271.1_g00001.1, Rsa1.0_06303.1_g00002.1, Rsa1.0_06353.1_g00002.1, Rsa1.0_06402.1_g00001.1, Rsa1.0_06699.1_g00001.1, Rsa1.0_06784.1_g00002.1, Rsa1.0_06784.1_g00003.1
